Organism: Pseudogulbenkiania subflava DSM 22618. Proteins placed by automatic annotation (unreviewed entries).

Sub-pathway: sn-glycerol 3-phosphate from glycerol
Step 1 of 1: glycerol kinase (EC 2.7.1.30). Genes: glpK (SAMN02745746_00237, A0A1Y6BAN5)
  glycerol + ATP = sn-glycerol 3-phosphate + ADP + H(+) [RHEA:21644]

Pathway: glycerol degradation via glycerol kinase pathway (polyol metabolism) in Pseudogulbenkiania subflava DSM 22618.
